Organism: Paraburkholderia franconis. Proteins placed by automatic annotation (unreviewed entries).

Other members. Genes: acpP (GCT13_09220, A0A7X1N840)

Pathway: KDO(2)-lipid A biosynthesis (glycolipid biosynthesis) in Paraburkholderia franconis.
